L-arabinan degradation in Thielaviopsis punctulata

Class: Glycan metabolism. Proteins placed by automatic annotation (unreviewed entries).

Other members. Genes: TD95_003934 (A0A0F4ZD74), TD95_003533 (A0A0F4ZF72), TD95_001955 (A0A0F4ZHK5)
